Malonyl-CoA biosynthesis in Plasmodium knowlesi strain H

Class: Lipid metabolism. Proteins placed by automatic annotation (unreviewed entries).

Sub-pathway: malonyl-CoA from acetyl-CoA
Step 1 of 1: biotin carboxylase (EC 6.3.4.14); acetyl-CoA carboxylase (EC 6.4.1.2). Genes: PKNH_1211400 (A0A384L253)
  N(6)-biotinyl-L-lysyl-[protein] + hydrogencarbonate + ATP = N(6)-carboxybiotinyl-L-lysyl-[protein] + ADP + phosphate + H(+) [RHEA:13501]
  hydrogencarbonate + acetyl-CoA + ATP = malonyl-CoA + ADP + phosphate + H(+) [RHEA:11308]
